Glycogen biosynthesis in Nocardia aurantia

Class: Glycan biosynthesis. Proteins placed by automatic annotation (unreviewed entries).

Member: glucose-1-phosphate adenylyltransferase (EC 2.7.7.27). Genes: glgC_2 (NRB56_41830, A0A7K0DS78)
  alpha-D-glucose 1-phosphate + ATP + H(+) = ADP-alpha-D-glucose + diphosphate [RHEA:12120]
Other members. Genes: glgB (NRB56_72710, A0A7K0E1A7)
